A KEGG organism pathway
Organism: Azotobacter vinelandii DJ (Prokaryotes > Bacteria > other Gammaproteobacteria > Azotobacter)
The steps and any description are KEGG's general ones. This genome's genes are matched to them by orthology.

Genes:
Avin_19210: endonuclease III/Nth [K10773; EC 3.2.2.-, 4.2.99.18]
ung (Avin_13610): uracil-DNA glycosylase [K03648; EC 3.2.2.27]
mutY (Avin_04530): A/G-specific adenine glycosylase [K03575; EC 3.2.2.31]
Avin_03400: formamidopyrimidine-DNA glycosylase [K10563; EC 3.2.2.23, 4.2.99.18]
Avin_00120: DNA-3-methyladenine glycosylase I [K01246; EC 3.2.2.20]
xth (Avin_28880): exodeoxyribonuclease III [K01142; EC 3.1.11.2]
crc (Avin_02870): catabolite repression control protein; Crc [K01142; EC 3.1.11.2]
polA (Avin_00630): DNA polymerase I [K02335; EC 2.7.7.7]
recJ (Avin_39440): single-stranded-DNA-specific exonuclease RecJ [K07462; EC 3.1.-.-]
ligA (Avin_30290): DNA ligase, NAD-dependent [K01972; EC 6.5.1.2]
Avin_03590: NAD-dependent DNA ligase [K01972; EC 6.5.1.2]

The pathway described above: Base excision repair - Azotobacter vinelandii DJ
KEGG pathway avn03410
Class: Genetic Information Processing > Replication and repair
